L-phenylalanine biosynthesis in Pseudomonas thivervalensis

Class: Amino-acid biosynthesis. Proteins placed by automatic annotation (unreviewed entries).

Sub-pathway: phenylpyruvate from prephenate
Step 1 of 1: prephenate dehydratase (EC 4.2.1.51); chorismate mutase (EC 5.4.99.5). Genes: pheA (CEQ51_11460, A0A176NHJ3)
  prephenate + H(+) = 3-phenylpyruvate + CO2 + H2O [RHEA:21648]
  chorismate = prephenate [RHEA:13897]
